Glycine cleavage in Alicyclobacillus acidocaldarius sub acidocaldarius Tc-4-1

Genome GCF_000219875.1 (Bacilli); 5 of 5 orthologous groups present.

- GcvP1, Glycine cleavage system protein P (pyridoxal-binding), N-terminal domain (COG0403; EC 1.4.4.2): TC41_RS07870 (WP_014464491.1, 451 aa)
- GcvP2, Glycine cleavage system protein P (pyridoxal-binding), C-terminal domain (COG1003; EC 1.4.4.2): TC41_RS07865 (WP_014464490.1, 487 aa)
- GcvT, Glycine cleavage system protein T (aminomethyltransferase) (COG0404; EC 2.1.2.10): TC41_RS07875 (WP_041695197.1, 367 aa)
- GcvH, Glycine cleavage system protein H (lipoate-binding) (COG0509): TC41_RS07365 (WP_014464393.1, 126 aa)
- Lpd, Dihydrolipoyl dehydrogenase (COG1249; EC 1.8.1.4): TC41_RS02735 (WP_014463449.1, 470 aa)
